Pyruvate fermentation to lactate in Abrus precatorius

Class: Fermentation. Proteins placed by automatic annotation (unreviewed entries).

Sub-pathway: (S)-lactate from pyruvate
Step 1 of 1: L-lactate dehydrogenase (EC 1.1.1.27). Genes: LOC113849921 (A0A8B8JWT1), LOC113869903 (A0A8B8M2P9)
  (S)-lactate + NAD(+) = pyruvate + NADH + H(+) [RHEA:23444]
